Protein biosynthesis > ribosome biogenesis > large ribosomal subunit (LSU) > LSU proteome > component RPL28
Populus trichocarpa, MapMan bin assignment (PLAZA 5.0)

Identifier: 17.1.2.1.29
Parent bin: Protein biosynthesis > ribosome biogenesis > large ribosomal subunit (LSU) > LSU proteome

Genes assigned to this bin (3):
- Potri.006G212501
- LOC7470595 (60S ribosomal protein L28-1)
- LOC112326793 (60S ribosomal protein L28-1)
